Pathway: Selenocompound metabolism - Pan troglodytes (chimpanzee)
KEGG pathway ptr00450
Organism: Pan troglodytes (chimpanzee) (Eukaryotes > Animals > Mammals > Primates)
Genes are placed on KEGG's reference pathway by orthology. The organism may not use every step.
Class: Metabolism > Metabolism of other amino acids

[Reactions]
- L-Selenocysteine => L-Alanine + Hydrogen selenide. L-Selenocysteine + Reduced acceptor <=> Hydrogen selenide + L-Alanine + Acceptor (R03599, EC 4.4.1.16). Catalysed by selenocysteine lyase: SCLY (460055).
- Hydrogen selenide => Selenophosphoric acid. ATP + Hydrogen selenide + H2O <=> AMP + Selenophosphoric acid + Orthophosphate (R03595, EC 2.7.9.3). Catalysed by selenide, water dikinase: SEPHS1 (736796), SEPHS2 (467949).
- O-Phosphoseryl-tRNA(Sec) + Selenophosphoric acid => L-Selenocysteinyl-tRNA(Sec). O-Phosphoseryl-tRNA(Sec) + Selenophosphoric acid + H2O <=> L-Selenocysteinyl-tRNA(Sec) + 2 Orthophosphate (R08224, EC 2.9.1.2). Catalysed by O-phospho-L-seryl-tRNASec:L-selenocysteinyl-tRNA synthase: SEPSECS (461145).
- Dimethyl selenide <=> Trimethylselenonium. S-Adenosyl-L-methionine + Dimethyl selenide <=> S-Adenosyl-L-homocysteine + Trimethylselenonium (R09370, EC 2.1.1.96). Catalysed by methyltransferase: INMT (463912).
- Selenate => Adenylyl selenate. ATP + Selenate <=> Diphosphate + Adenylyl selenate (R04929, EC 2.7.7.4). Catalysed by 3'-phosphoadenosine 5'-phosphosulfate synthase: PAPSS1 (461422), PAPSS2 (466140).
- Se-Methyl-L-selenocysteine => Methaneselenol. Se-Methyl-L-selenocysteine + H2O <=> Pyruvate + Ammonia + Methaneselenol (R09366, EC 4.4.1.1, 4.4.1.13). Catalysed by kynurenine---oxoglutarate transaminase / cysteine-S-conjugate beta-lyase / glutamine---phenylpyruvate transaminase: KYAT3 (456999), KYAT1 (473069); cystathionine gamma-lyase: CTH (456939).
- Se-Methyl-L-selenocysteine => Methylselenopyruvate. Se-Methyl-L-selenocysteine + 4-Methylthio-2-oxobutanoic acid <=> Methylselenopyruvate + L-Methionine (R09373, EC 2.6.1.-). Catalysed by kynurenine---oxoglutarate transaminase / cysteine-S-conjugate beta-lyase / glutamine---phenylpyruvate transaminase: KYAT3, KYAT1.
- L-Selenocystathionine => Selenohomocysteine. L-Selenocystathionine + H2O <=> Selenohomocysteine + Ammonia + Pyruvate (R04941, EC 4.4.1.13). Catalysed by kynurenine---oxoglutarate transaminase / cysteine-S-conjugate beta-lyase / glutamine---phenylpyruvate transaminase: KYAT3, KYAT1.
- Selenohomocysteine => L-Selenomethionine. Selenohomocysteine + 5-Methyltetrahydropteroyltri-L-glutamate <=> L-Selenomethionine + Tetrahydropteroyltri-L-glutamate (R09365, EC 2.1.1.13). Catalysed by 5-methyltetrahydrofolate--homocysteine methyltransferase: MTR (457844).
- L-Selenomethionine => Methaneselenol. L-Selenomethionine + H2O <=> Methaneselenol + Ammonia + 2-Oxobutanoate (R04770, EC 4.4.1.1). Catalysed by cystathionine gamma-lyase: CTH.
- L-Selenomethionine => Selenomethionyl-tRNA(Met). ATP + L-Selenomethionine + tRNA(Met) <=> AMP + Diphosphate + Selenomethionyl-tRNA(Met) (R04773, EC 6.1.1.10). Catalysed by methionyl-tRNA synthetase: MARS1 (452016), MARS2 (459854).
- Selenite => Hydrogen selenide. Hydrogen selenide + 3 NADP+ + 3 H2O <=> Selenite + 3 NADPH + 5 H+ (R03596, EC 1.8.1.9). Catalysed by thioredoxin reductase (NADPH): TXNRD1 (467112), TXNRD3 (460662), TXNRD2 (458654).
- L-Seryl-tRNA(Sec) => O-Phosphoseryl-tRNA(Sec). L-Seryl-tRNA(Sec) + ATP <=> O-Phosphoseryl-tRNA(Sec) + ADP (R08223, EC 2.7.1.164). Catalysed by O-phosphoseryl-tRNA(Sec) kinase: PSTK (466225).
- Methylselenic acid => Methaneselenol. 2 NADPH + 2 H+ + Methylselenic acid <=> 2 NADP+ + 2 H2O + Methaneselenol (R09372, EC 1.8.1.9). Catalysed by thioredoxin reductase (NADPH): TXNRD1, TXNRD3, TXNRD2.
